MapMan bin: Protein biosynthesis > ribosome biogenesis > small ribosomal subunit (SSU) > SSU proteome > component RPS25
Species: Setaria italica
Database: MapMan bin assignment (PLAZA 5.0)
Identifier: 17.1.3.1.26
Parent bin: Protein biosynthesis > ribosome biogenesis > small ribosomal subunit (SSU) > SSU proteome

Genes assigned to this bin (2):
- Seita.6G248800
- Seita.2G134200
